# C5-Branched dibasic acid metabolism - Crocosphaera subtropica
KEGG pathway cyt00660
Organism: Crocosphaera subtropica (Prokaryotes > Bacteria > Cyanobacteriota > Crocosphaera)
Genes are placed on KEGG's reference pathway by orthology. The organism may not use every step.
Class: Metabolism > Carbohydrate metabolism

[Isoleucine biosynthesis, pyruvate => 2-oxobutanoate (module M00535, partly present)]
1) Pyruvate => (R)-2-Methylmalate. Reaction R07399. No gene is listed for this step.
2) (R)-2-Methylmalate <=> 2-Methylmaleate. (R)-2-Methylmalate <=> 2-Methylmaleate + H2O (R03896, EC 4.2.1.35). Catalysed by 3-isopropylmalate/(R)-2-methylmalate dehydratase large subunit: leuC (cce_3504); 3-isopropylmalate/(R)-2-methylmalate dehydratase small subunit: leuD (cce_4582).
3) 2-Methylmaleate <=> D-erythro-3-Methylmalate. 2-Methylmaleate + H2O <=> D-erythro-3-Methylmalate (R03898, EC 4.2.1.35). Catalysed by 3-isopropylmalate/(R)-2-methylmalate dehydratase large subunit: leuC; 3-isopropylmalate/(R)-2-methylmalate dehydratase small subunit: leuD.
4) D-erythro-3-Methylmalate <=> 2-Oxobutanoate. 2-Oxobutanoate + CO2 + NADH + H+ <=> D-erythro-3-Methylmalate + NAD+ (R00994, EC 1.1.1.85). Catalysed by 3-isopropylmalate dehydrogenase: leuB (cce_3617).

[Further reactions]
- Pyruvate => (S)-2-Acetolactate. (S)-2-Acetolactate + CO2 <=> 2 Pyruvate (R00226, EC 2.2.1.6). Catalysed by acetolactate synthase I/II/III large subunit: ilvB (cce_4227), ilvG (cce_4478); acetolactate synthase I/III small subunit: ilvN (cce_0628).
- Itaconate <=> Itaconyl-CoA. ATP + Itaconate + CoA <=> ADP + Orthophosphate + Itaconyl-CoA (R02404, EC 6.2.1.5). Catalysed by succinyl-CoA synthetase alpha subunit: sucD (cce_2358); succinyl-CoA synthetase beta subunit: sucC (cce_2357).
